A KEGG organism pathway
Organism: Streptomyces koelreuteriae (Prokaryotes > Bacteria > Actinomycetota > Streptomyces)
The steps and any description are KEGG's general ones. This genome's genes are matched to them by orthology.

Genes:
KJK29_10955: undecaprenyl/decaprenyl-phosphate alpha-N-acetylglucosaminyl 1-phosphate transferase [K02851; EC 2.7.8.33, 2.7.8.35]
KJK29_17165: undecaprenyl/decaprenyl-phosphate alpha-N-acetylglucosaminyl 1-phosphate transferase [K02851; EC 2.7.8.33, 2.7.8.35]

This pathway is O-Antigen repeat unit biosynthesis - Streptomyces koelreuteriae.
KEGG pathway skg00542
Class: Metabolism > Glycan biosynthesis and metabolism
